One subsystem of AGORA2 Acinetobacter lwoffii SH145, a genome-scale metabolic model of Acinetobacter lwoffii SH145, version 2.01: 12 reactions and 14 genes.

- N6-(1,2-Dicarboxyethyl)-AMP <-> AMP + Fumarate in the cytosol. adenylsuccinate lyase (EC 4.3.2.2), encoded by (WP_004279721.1 or HMPREF0017_RS06280) or (WP_004279721.1 or HMPREF0017_RS06280).
- (S)-2-[5-Amino-1-(5-phospho-D-ribosyl)imidazole-4-carboxamido]succinate <-> 5-Amino-1-(5-Phospho-D-ribosyl)imidazole-4-carboxamide + Fumarate in the cytosol. adenylosuccinate lyase (EC 4.3.2.2), encoded by (HMPREF0017_RS06280 or WP_004279721.1) or (HMPREF0017_RS06280 or WP_004279721.1).
- 10-Formyltetrahydrofolate + 5-Amino-1-(5-Phospho-D-ribosyl)imidazole-4-carboxamide <-> 5-Formamido-1-(5-phospho-D-ribosyl)imidazole-4-carboxamide + 5,6,7,8-Tetrahydrofolate in the cytosol. Phosphoribosylaminoimidazolecarboxamide Formyltransferase (EC 2.1.2.3), encoded by 575588.3.1445_12.peg.
- H2O + IMP <-> 5-Formamido-1-(5-phospho-D-ribosyl)imidazole-4-carboxamide in the cytosol. IMP Cyclohydrolase (EC 2.1.2.3, 3.5.4.10), encoded by 575588.3.1445_12.peg.
- L-glutamine + H2O + 5-Phospho-alpha-D-ribose 1-diphosphate -> L-glutamate + Diphosphate + 5-Phospho-beta-D-ribosylamine in the cytosol. Glutamine Phosphoribosyldiphosphate Amidotransferase (EC 2.4.2.14), encoded by 575588.3.1299.peg.
- ATP + Glycine + 5-Phospho-beta-D-ribosylamine -> ADP + N1-(5-Phospho-D-ribosyl)glycinamide + H+ + phosphate in the cytosol. phosphoribosylglycinamide synthetase (EC 6.3.4.13), encoded by 575588.3.1446.peg.
- 10-Formyltetrahydrofolate + N1-(5-Phospho-D-ribosyl)glycinamide -> N2-Formyl-N1-(5-phospho-D-ribosyl)glycinamide + H+ + 5,6,7,8-Tetrahydrofolate in the cytosol. phosphoribosylglycinamide formyltransferase, irreversible (EC 2.1.2.2), encoded by 575588.3.387_4.peg or 575588.3.554_3.peg.
- ATP + N2-Formyl-N1-(5-phospho-D-ribosyl)glycinamide + L-glutamine + H2O -> ADP + 2-(Formamido)-N1-(5-phospho-D-ribosyl)acetamidine + L-glutamate + H+ + phosphate in the cytosol. Phosphoribosylformylglycinamidine Synthase (EC 6.3.5.3), encoded by 575588.3.528_5_6.peg or 575588.3.528_5_6.peg.
- ATP + 2-(Formamido)-N1-(5-phospho-D-ribosyl)acetamidine -> ADP + 5-amino-1-(5-phospho-D-ribosyl)imidazole + 2 H+ + phosphate in the cytosol. phosphoribosylaminoimidazole synthase (EC 6.3.3.1), encoded by 575588.3.553_8.peg.
- 5-amino-1-(5-phospho-D-ribosyl)imidazole + ATP + Bicarbonate -> 5-amino-1-(5-phospho-D-ribosyl)imidazole-4-carboxylate + ADP + H+ + phosphate in the cytosol. Phosphoribosylaminoimidazole carboxylase (EC 4.1.1.21), encoded by 575588.3.2749_9.peg or 575588.3.2750_22.peg.
- 5-amino-1-(5-phospho-D-ribosyl)imidazole-4-carboxylate + L-aspartate + ATP -> (S)-2-[5-Amino-1-(5-phospho-D-ribosyl)imidazole-4-carboxamido]succinate + ADP + H+ + phosphate in the cytosol. phosphoribosylaminoimidazolesuccinocarboxamide synthase (EC 6.3.2.6), encoded by 575588.3.2260_10.peg.
- ATP + Formate + N1-(5-Phospho-D-ribosyl)glycinamide -> ADP + N2-Formyl-N1-(5-phospho-D-ribosyl)glycinamide + H+ + phosphate in the cytosol. GAR transformylase-T (EC 2.1.2.-), encoded by WP_004278943.1 or HMPREF0017_RS02965.

Subsystem: Purine synthesis